ADP-L-glycero-beta-D-manno-heptose biosynthesis in Sulfurimonas autotrophica DSM 16294

Class: Nucleotide-sugar biosynthesis. Proteins placed by automatic annotation (unreviewed entries).

Sub-pathway: ADP-L-glycero-beta-D-manno-heptose from D-glycero-beta-D-manno-heptose 7-phosphate
Step 3 of 4: D-glycero-beta-D-manno-heptose 1-phosphate adenylyltransferase (EC 2.7.7.70); D-glycero-beta-D-manno-heptose-7-phosphate kinase (EC 2.7.1.167). Genes: hldE (Saut_1568, E0UV33)
  D-glycero-beta-D-manno-heptose 1-phosphate + ATP + H(+) = ADP-D-glycero-beta-D-manno-heptose + diphosphate [RHEA:27465]
  D-glycero-beta-D-manno-heptose 7-phosphate + ATP = D-glycero-beta-D-manno-heptose 1,7-bisphosphate + ADP + H(+) [RHEA:27473]
